# RNA biosynthesis > organelle machinery > RNA polymerase activities > plastid-encoded RNA polymerase (PEP) complex > regulatory co-factor components > component PRIN2

Organism: Setaria viridis
Source: MapMan bin assignment (PLAZA 5.0)

Genes assigned to this bin (1):
- LOC117843778 (protein PLASTID REDOX INSENSITIVE 2, chloroplastic)

Identifier: 15.6.1.2.3.9
Parent bin: RNA biosynthesis > organelle machinery > RNA polymerase activities > plastid-encoded RNA polymerase (PEP) complex > regulatory co-factor components
